# Carbon fixation in photosynthetic organisms - Stutzerimonas degradans
KEGG pathway sdeg00710
Organism: Stutzerimonas degradans (Prokaryotes > Bacteria > other Gammaproteobacteria > Stutzerimonas)
The steps and any description are KEGG's general ones. This genome's genes are matched to them by orthology.
Class: Metabolism > Energy metabolism

[Reductive pentose phosphate cycle (Calvin cycle) (module M00165, partly present)]
1. CO2 + D-Ribulose 1,5-bisphosphate => 3-Phospho-D-glycerate. Reaction R00024. No gene is listed for this step.
2. 3-Phospho-D-glycerate => 3-Phospho-D-glyceroyl phosphate. ATP + 3-Phospho-D-glycerate <=> ADP + 3-Phospho-D-glyceroyl phosphate (R01512, EC 2.7.2.3). Catalysed by phosphoglycerate kinase: pgk (GOM96_12110).
3. 3-Phospho-D-glyceroyl phosphate => D-Glyceraldehyde 3-phosphate. D-Glyceraldehyde 3-phosphate + Orthophosphate + NAD+ <=> 3-Phospho-D-glyceroyl phosphate + NADH + H+ (R01061, EC 1.2.1.12). Catalysed by glyceraldehyde 3-phosphate dehydrogenase (phosphorylating): gap (GOM96_12410), GOM96_05255.
4. D-Glyceraldehyde 3-phosphate <=> Glycerone phosphate (R01015, EC 5.3.1.1). Catalysed by triosephosphate isomerase (TIM): GOM96_07060.
5. D-Glyceraldehyde 3-phosphate + Glycerone phosphate => D-Fructose 1,6-bisphosphate. D-Fructose 1,6-bisphosphate <=> Glycerone phosphate + D-Glyceraldehyde 3-phosphate (R01068, EC 4.1.2.13). Catalysed by fructose-bisphosphate aldolase, class II: fba (GOM96_12125).
6. D-Fructose 1,6-bisphosphate => D-Fructose 6-phosphate. D-Fructose 1,6-bisphosphate + H2O <=> D-Fructose 6-phosphate + Orthophosphate (R00762, EC 3.1.3.11). Catalysed by fructose-1,6-bisphosphatase I: GOM96_09040.
7. D-Fructose 6-phosphate + D-Glyceraldehyde 3-phosphate <=> D-Erythrose 4-phosphate + D-Xylulose 5-phosphate (R01067, EC 2.2.1.1). Catalysed by transketolase: tkt (GOM96_12100).
8. D-Erythrose 4-phosphate + Glycerone phosphate => Sedoheptulose 1,7-bisphosphate. Sedoheptulose 1,7-bisphosphate <=> Glycerone phosphate + D-Erythrose 4-phosphate (R01829, EC 4.1.2.13). Catalysed by fructose-bisphosphate aldolase, class II: fba.
9. From the product of step 7: D-Erythrose 4-phosphate + D-Fructose 6-phosphate => Sedoheptulose 7-phosphate + D-Glyceraldehyde 3-phosphate. Sedoheptulose 7-phosphate + D-Glyceraldehyde 3-phosphate <=> D-Erythrose 4-phosphate + D-Fructose 6-phosphate (R08575, EC 2.2.1.2). Catalysed by transaldolase: tal (GOM96_16625).
10. From the product of step 8: Sedoheptulose 1,7-bisphosphate => Sedoheptulose 7-phosphate. Reaction R01845. No gene is listed for this step.
11. Sedoheptulose 7-phosphate + D-Glyceraldehyde 3-phosphate <=> D-Ribose 5-phosphate + D-Xylulose 5-phosphate (R01641, EC 2.2.1.1). Catalysed by transketolase: tkt.
12. D-Ribose 5-phosphate <=> D-Ribulose 5-phosphate (R01056, EC 5.3.1.6). Catalysed by ribose 5-phosphate isomerase A: rpiA (GOM96_12235).
13. From the product of step 11: D-Xylulose 5-phosphate => D-Ribulose 5-phosphate. D-Ribulose 5-phosphate <=> D-Xylulose 5-phosphate (R01529, EC 5.1.3.1). Catalysed by ribulose-phosphate 3-epimerase: GOM96_12950.
14. D-Ribulose 5-phosphate => D-Ribulose 1,5-bisphosphate. Reaction R01523. No gene is listed for this step.

[C4-dicarboxylic acid cycle, phosphoenolpyruvate carboxykinase type (module M00170, partly present)]
1. Phosphoenolpyruvate => Oxaloacetate. Orthophosphate + Oxaloacetate <=> H2O + Phosphoenolpyruvate + CO2 (R00345, EC 4.1.1.31). Catalysed by phosphoenolpyruvate carboxylase: GOM96_04400.
2. Oxaloacetate <=> L-Aspartate. Reaction R00355. No gene is listed for this step.
3. L-Aspartate <=> Oxaloacetate. Reaction R00355. No gene is listed for this step.
4. Oxaloacetate => Phosphoenolpyruvate. ATP + Oxaloacetate <=> ADP + Phosphoenolpyruvate + CO2 (R00341, EC 4.1.1.49). Catalysed by phosphoenolpyruvate carboxykinase (ATP): GOM96_09125.

[Further reactions]
* (S)-Malate <=> Pyruvate + CO2. (S)-Malate + NADP+ <=> Pyruvate + CO2 + NADPH + H+ (R00216, EC 1.1.1.40). Catalysed by malate dehydrogenase (oxaloacetate-decarboxylating)(NADP+): GOM96_12685.
